Viral life cycle - HIV-1 - Rahnella inusitata
KEGG pathway riu03250
Organism: Rahnella inusitata (Prokaryotes > Bacteria > Enterobacteria > Rahnella)
Derived from the reference map by orthology, which does not show that the pathway is active here.
Class: Genetic Information Processing > Information processing in viruses

## Genes
  ppiA (I2123_03255): peptidylprolyl isomerase A [K03767; EC 5.2.1.8]
